# Adenine and Adenosine Salvage I (PW500818)

Organism: Neisseria subflava NJ9703
Category: Metabolic
Propagated by homology from PW002069

## Description
The salvage of adenine begins with adenine being transporter into the cytosol through a adeP hydrogen symporter. Once in the cytosol adenine is degraded by reacting with a ribose-1-phosphate through an adenosine phosphorylase resulting in the release of a phosphate and adenosine. Adenosine is then deaminated by reacting with water, a hydrogen ion and an adenosine deaminase resulting in the release of an ammonium and a inosine . Inosine then reacts with a phosphate through a inosine phosphorylase resulting in the release of a ribose 1-phosphate and a hypoxanthine. Hypoxanthine reacts with a PRPP through a hypoxanthine phosphoribosyltransferase resulting in the release of a pyrophosphate and a IMP molecule.

## Proteins
Adenine deaminase;  5'-methylthioadenosine/S-adenosylhomocysteine nucleosidase

## Genes in the diagram
NEISUBOT_03873, add, mtnN, NEISUBOT_04857

## Compounds and other labels in the diagram
Adenine; Adenosine; Ammonium; Hydrogen Ion; Hypoxanthine; Inosine; Inosinic acid; Phosphate; Phosphoribosyl pyrophosphate; Protein; Pyrophosphate; Ribose 1-phosphate; Water